Organism: Phalaenopsis equestris
Source: PlantRegMap

Genes with the motif in their promoter (397):
PEQU_00023, PEQU_00059, PEQU_00221, PEQU_00385, PEQU_00540, PEQU_00562, PEQU_00572, PEQU_00577, PEQU_00716, PEQU_00784, PEQU_00800, PEQU_00835, PEQU_00836, PEQU_00861, PEQU_00895, PEQU_00964, PEQU_01124, PEQU_01270, PEQU_01277, PEQU_01339, PEQU_01427, PEQU_01466, PEQU_01673, PEQU_01925, PEQU_02055,
PEQU_02213, PEQU_02636, PEQU_02773, PEQU_03027, PEQU_03131, PEQU_03198, PEQU_03217, PEQU_03218, PEQU_03297, PEQU_03358, PEQU_03393, PEQU_03555, PEQU_03575, PEQU_03616, PEQU_03656, PEQU_03689, PEQU_03738, PEQU_03742, PEQU_03788, PEQU_03937, PEQU_03960, PEQU_04068, PEQU_04102, PEQU_04133, PEQU_04252,
PEQU_04306, PEQU_04413, PEQU_04554, PEQU_04712, PEQU_05042, PEQU_05095, PEQU_05258, PEQU_05270, PEQU_05481, PEQU_05567, PEQU_05572, PEQU_05639, PEQU_05745, PEQU_05788, PEQU_05907, PEQU_06011, PEQU_06016, PEQU_06317, PEQU_06415, PEQU_06493, PEQU_06538, PEQU_06557, PEQU_06607, PEQU_06662, PEQU_06685,
PEQU_06861, PEQU_06921, PEQU_06922, PEQU_06982, PEQU_07045, PEQU_07056, PEQU_07116, PEQU_07142, PEQU_07263, PEQU_07278, PEQU_07581, PEQU_07634, PEQU_07699, PEQU_07730, PEQU_07789, PEQU_07891, PEQU_07894, PEQU_07903, PEQU_07933, PEQU_08040, PEQU_08049, PEQU_08145, PEQU_08146, PEQU_08162, PEQU_08257,
PEQU_08282, PEQU_08335, PEQU_08605, PEQU_08648, PEQU_08675, PEQU_08886, PEQU_08968, PEQU_08977, PEQU_08990, PEQU_09021, PEQU_09049, PEQU_09104, PEQU_09148, PEQU_09160, PEQU_09294, PEQU_09317, PEQU_09359, PEQU_09544, PEQU_09597, PEQU_09598, PEQU_09610, PEQU_09689, PEQU_09884, PEQU_09933, PEQU_09945,
PEQU_09979, PEQU_10101, PEQU_10399, PEQU_10423, PEQU_10619, PEQU_10762, PEQU_10826, PEQU_10856, PEQU_10894, PEQU_10978, PEQU_10984, PEQU_10992, PEQU_10993, PEQU_11036, PEQU_11211, PEQU_11244, PEQU_11302, PEQU_11303, PEQU_11344, PEQU_11395, PEQU_11494, PEQU_11575, PEQU_11602, PEQU_11703, PEQU_11707,
PEQU_11786, PEQU_11835, PEQU_11856, PEQU_11918, PEQU_11937, PEQU_12012, PEQU_12131, PEQU_12161, PEQU_12173, PEQU_12341, PEQU_12385, PEQU_12471, PEQU_12485, PEQU_12602, PEQU_12742, PEQU_13021, PEQU_13029, PEQU_13154, PEQU_13230, PEQU_13292, PEQU_13295, PEQU_13453, PEQU_13676, PEQU_13694, PEQU_13773,
PEQU_13837, PEQU_13946, PEQU_13955, PEQU_14023, PEQU_14044, PEQU_14045, PEQU_14061, PEQU_14103, PEQU_14187, PEQU_14300, PEQU_14302, PEQU_14321, PEQU_14326, PEQU_14487, PEQU_14552, PEQU_14576, PEQU_14604, PEQU_14631, PEQU_14751, PEQU_14807, PEQU_15191, PEQU_15192, PEQU_15200, PEQU_15215, PEQU_15306,
PEQU_15332, PEQU_15355, PEQU_15414, PEQU_15468, PEQU_15587, PEQU_15595, PEQU_15600, PEQU_15677, PEQU_15741, PEQU_15785, PEQU_16125, PEQU_16316, PEQU_16389, PEQU_16491, PEQU_16697, PEQU_16702, PEQU_16722, PEQU_17008, PEQU_17216, PEQU_17416, PEQU_17516, PEQU_17589, PEQU_17668, PEQU_17928, PEQU_18033,
PEQU_18099, PEQU_18317, PEQU_18365, PEQU_18513, PEQU_18730, PEQU_18754, PEQU_18793, PEQU_18970, PEQU_19059, PEQU_19261, PEQU_19370, PEQU_19446, PEQU_19529, PEQU_19741, PEQU_19867, PEQU_19962, PEQU_20064, PEQU_20131, PEQU_20137, PEQU_20202, PEQU_20336, PEQU_20492, PEQU_20729, PEQU_20732, PEQU_20779,
PEQU_20947, PEQU_20964, PEQU_21207, PEQU_21255, PEQU_21529, PEQU_21572, PEQU_21676, PEQU_21684, PEQU_22009, PEQU_22431, PEQU_22467, PEQU_22607, PEQU_22611, PEQU_22612, PEQU_22695, PEQU_22779, PEQU_22859, PEQU_22868, PEQU_22902, PEQU_23015, PEQU_23297, PEQU_23324, PEQU_23819, PEQU_24151, PEQU_24152,
PEQU_24321, PEQU_24383, PEQU_24387, PEQU_24703, PEQU_24791, PEQU_24862, PEQU_24990, PEQU_24994, PEQU_25028, PEQU_25557, PEQU_25601, PEQU_25667, PEQU_25749, PEQU_26173, PEQU_26174, PEQU_26460, PEQU_27198, PEQU_27600, PEQU_27734, PEQU_27766, PEQU_27901, PEQU_27925, PEQU_28258, PEQU_28724, PEQU_28930,
PEQU_29227, PEQU_29476, PEQU_29480, PEQU_29610, PEQU_29644, PEQU_30020, PEQU_30146, PEQU_30306, PEQU_30317, PEQU_30326, PEQU_30363, PEQU_30377, PEQU_30529, PEQU_30543, PEQU_30712, PEQU_30874, PEQU_30897, PEQU_31017, PEQU_31403, PEQU_31516, PEQU_31665, PEQU_31693, PEQU_32143, PEQU_32256, PEQU_32258,
PEQU_32618, PEQU_32633, PEQU_33029, PEQU_33185, PEQU_33291, PEQU_33395, PEQU_33995, PEQU_34389, PEQU_34961, PEQU_34970, PEQU_35029, PEQU_35699, PEQU_35700, PEQU_35701, PEQU_36352, PEQU_36420, PEQU_36433, PEQU_36820, PEQU_36862, PEQU_37199, PEQU_37505, PEQU_37512, PEQU_37592, PEQU_37596, PEQU_37644,
PEQU_37669, PEQU_37951, PEQU_38000, PEQU_38315, PEQU_38340, PEQU_38344, PEQU_38388, PEQU_38412, PEQU_38464, PEQU_38622, PEQU_38651, PEQU_38761, PEQU_38873, PEQU_38953, PEQU_39016, PEQU_39038, PEQU_39049, PEQU_39056, PEQU_39186, PEQU_39229, PEQU_39252, PEQU_39257, PEQU_39296, PEQU_39300, PEQU_39312,
PEQU_39332, PEQU_39350, PEQU_39698, PEQU_39704, PEQU_39896, PEQU_39898, PEQU_39926, PEQU_40001, PEQU_40947, PEQU_40950, PEQU_40983, PEQU_40987, PEQU_41130, PEQU_41297, PEQU_41343, PEQU_41483, PEQU_41876, PEQU_41973, PEQU_41989, PEQU_42003, PEQU_42134, PEQU_42250

Regulon: PEQU_00093 targets
